Lactobacillus sp. WiKim39 strain WiKim39 (Tjmoutinho/Lactobacillus), a genome-scale metabolic model of Companilactobacillus allii: subsystems with one or two reactions
The model file names no subsystems; reactions are grouped by the subsystem or pathway that their identifiers have in BiGG, VMH, KEGG or MetaCyc, so a group may be only a fragment of its pathway.

Limonene and pinene degradation
- H2O + NAD + trans-2-Methyl-5-isopropylhexa-2,5-dienal <-> NADH + 2 H+ + trans-2-Methyl-5-isopropylhexa-2,5-dienoic acid in the cytosol. trans-2-Methyl-5-isopropylhexa-2,5-dienal dehydrogenase (EC 1.2.1.-), encoded by 1847728_._3_._peg_._1510.
- H2O + NAD + cis-2-Methyl-5-isopropylhexa-2,5-dienal <-> NADH + 2 H+ + cis-2-Methyl-5-isopropylhexa-2,5-dienoic acid in the cytosol. cis-2-Methyl-5-isopropylhexa-2,5-dienal dehydrogenase (EC 1.2.1.-), encoded by 1847728_._3_._peg_._1510.

S-adenosyl-L-methionine cycle I
- S-Ribosylhomocysteine -> Homocysteine + 4-5-dihydroxy-2-3-pentanedione in the cytosol. S-ribosylhomocysteine lyase (EC 4.4.1.21), encoded by 1847728_._3_._peg_._1369.

superpathway of purines degradation in plants
- H2O + H+ + Guanosine <-> NH3 + Xanthosine in the cytosol. Guanosine aminohydrolase (EC 3.5.4.15), encoded by 1847728_._3_._peg_._1341.

glycerol-3-phosphate to cytochrome bo oxidase electron transfer
- Glycerol-3-phosphate + Ubiquinone-8 -> Glycerone-phosphate + Ubiquinol-8 in the cytosol. sn-glycerol 3-phosphate:ubiquinone-8 oxidoreductase (EC 1.1.5.3, 1.1.99.5), encoded by 1847728_._3_._peg_._208.
- Glycerol-3-phosphate + 2-Demethylmenaquinone 8 -> Glycerone-phosphate + 2-Demethylmenaquinol 8 in the cytosol. anaerobic glycerol-3-phosphate dehydrogenase (EC 1.1.5.3, 1.1.99.5), encoded by 1847728_._3_._peg_._208.

(aminomethyl)phosphonate degradation
- H2O + PPi -> 2 Phosphate + H+ in the cytosol. diphosphate phosphohydrolase (EC 3.6.1.1), encoded by 1847728_._3_._peg_._1996.

Vitamin B6 metabolism
- H2O + NAD + D-Erythrose4-phosphate -> NADH + 2 H+ + 4-Phosphoerythronate in the cytosol. D-erythrose 4-phosphate:NAD+ oxidoreductase (EC 1.2.1.72), encoded by 1847728_._3_._peg_._1449.
- L-Glutamine + Glyceraldehyde3-phosphate + D-Ribulose5-phosphate -> 3 H2O + Phosphate + Pyridoxal phosphate + L-Glutamate + H+ in the cytosol. Pyridoxal 5-phosphate synthase, no gene assigned.

Ascorbate and aldarate metabolism
- D-Mucic acid -> H2O + 5-Dehydro-4-deoxy-D-glucarate in the cytosol. galactarate hydro-lyase (5-dehydro-4-deoxy-D-glucarate-forming) (EC 4.2.1.42), encoded by 1847728_._3_._peg_._1021.
- Phosphate + H+ + GDP-L-galactose <-> GDP + L-Galactose 1-phosphate in the cytosol. rxn07493 (EC 2.7.7.-, 2.7.7.69), encoded by 1847728_._3_._peg_._2071.

Taurine and hypotaurine metabolism
- ATP + Acetate <-> ADP + Acetylphosphate in the cytosol. ATP:acetate phosphotransferase (EC 2.7.2.1, 2.7.2.15), encoded by 1847728_._3_._peg_._1486 or 1847728_._3_._peg_._562.
- Phosphate + Acetyl-CoA <-> CoA + Acetylphosphate in the cytosol. acetyl-CoA:phosphate acetyltransferase (EC 2.3.1.8), encoded by 1847728_._3_._peg_._1464.

pyruvate fermentation to opines
- H2O + NAD + beta-Alanopine <-> NADH + Pyruvate + H+ + beta-Alanine in the cytosol. N-(D-1-carboxyethyl)-beta-alanine:NAD+ oxidoreductase (beta-alanine-forming) (EC 1.5.1.26), encoded by 1847728_._3_._peg_._2067 or 1847728_._3_._peg_._2504.

Phenylalanine metabolism
- NAD + CoA + Acetaldehyde <-> NADH + Acetyl-CoA + H+ in the cytosol. acetaldehyde:NAD+ oxidoreductase (CoA-acetylating) (EC 1.2.1.10), encoded by 1847728_._3_._peg_._1488.
- 2-Oxoglutarate + L-Phenylalanine <-> L-Glutamate + Phenylpyruvate in the cytosol. L-Phenylalanine:2-oxoglutarate aminotransferase (EC 2.6.1.1, 2.6.1.5, 2.6.1.57), encoded by 1847728_._3_._peg_._1343.

Fatty Acid Degradation
- 2 Acetyl-CoA <-> CoA + Acetoacetyl-CoA in the cytosol. Acetyl-CoA:acetyl-CoA C-acetyltransferase (EC 2.3.1.9), encoded by 1847728_._3_._peg_._1245 or 1847728_._3_._peg_._1245.
- NAD + 1-Alcohol <-> NADH + H+ + RCHO in the cytosol. primary_alcohol:NAD+ oxidoreductase (EC 1.1.1.1, 1.1.1.71), encoded by 1847728_._3_._peg_._1488 or 1847728_._3_._peg_._2084 or 1847728_._3_._peg_._769.

L-proline biosynthesis II (from arginine)
- H2O + 2 H+ + Citrulline <-> CO2 + NH3 + Ornithine in the cytosol. L-Citrulline N5-carbamoyldihydrolase (EC 3.5.1.20), encoded by 1847728_._3_._peg_._1322.

poly(ribitol phosphate) wall teichoic acid biosynthesis I (B. subtilis)
- UDP-N-acetyl-D-mannosamine + Undecaprenyl diphospho N-acetyl-glucosamine <-> UDP + N-Acetyl-beta-D-mannosaminyl-1,4-N-acetyl-D- glucosaminyldiphosphoundecaprenol in the cytosol. UDP-N-acetyl-D-mannosamine:N-acetyl-beta-D-glucosaminyldiphosphoundecaprenol beta-1,4-N-acetylmannosaminyltransferase (EC 2.4.1.187), encoded by 1847728_._3_._peg_._1179.

Steroid biosynthesis
- S-Adenosyl-L-methionine + Cycloartenol <-> S-Adenosyl-homocysteine + H+ + 24-Methylenecycloartanol in the cytosol. rxn07312 (EC 2.1.1.41), encoded by 1847728_._3_._peg_._2068.
- S-Adenosyl-L-methionine + Zymosterol <-> S-Adenosyl-homocysteine + H+ + Fecosterol in the cytosol. S-Adenosyl-L-methionine:zymosterol C-methyltransferase (EC 2.1.1.41), encoded by 1847728_._3_._peg_._2068.

fructan biosynthesis
- 2 Sucrose <-> D-Glucose + 1F-beta-D-Fructosylsucrose in the cytosol. sucrose:sucrose 1'-beta-D-fructosyltransferase (EC 2.4.1.99), encoded by 1847728_._3_._peg_._1181.

glycerol degradation I
- Glycerol [cytosol] <-> Glycerol [extracellular]. glycerol transport in/out via diffusion reversible, encoded by 1847728_._3_._peg_._2448 or 1847728_._3_._peg_._937.

citrate lyase activation
- ATP + Dephospho-CoA <-> Adenine + 2'-(5''-triphosphoribosyl)-3'-dephospho-CoA in the cytosol. ATP:3'-dephospho-CoA 5-triphosphoribosyltransferase (EC 2.4.2.52, 2.7.8.25), encoded by 1847728_._3_._peg_._2269.

Sphingolipid metabolism
- H2O + Digalactosylceramide <-> Galactose + Cerebroside in the cytosol. Digalactosylceramide galactohydrolase (EC 3.2.1.22), encoded by 1847728_._3_._peg_._505.
- Neu5Ac + Cerebroside <-> H2O + GM4 in the cytosol. Acylneuraminyl hydrolase (EC 3.2.1.18), encoded by 1847728_._3_._peg_._2470 or 1847728_._3_._peg_._290.

Clavulanic acid biosynthesis
- L-Arginine + Glyceraldehyde3-phosphate <-> Phosphate + H+ + L-N2-(2-Carboxyethyl)arginine in the cytosol. rxn03762 (EC 2.5.1.66), encoded by 1847728_._3_._peg_._202 or 1847728_._3_._peg_._2259.

Synthesis and degradation of ketone bodies
- H2O + Acetyl-CoA + Acetoacetyl-CoA -> CoA + H+ + HMG-CoA in the cytosol. acetyl-CoA:acetoacetyl-CoA C-acetyltransferase (thioester-hydrolysing, carboxymethyl-forming) (EC 2.3.3.10, 4.1.3.5), encoded by 1847728_._3_._peg_._1247.

Arachidonic acid metabolism
- 2 GSH + 15(S)-HPETE <-> H2O + Oxidized glutathione + 15(S)-HETE in the cytosol. Glutathione: 15-HPETE oxidoreductase (EC 1.11.1.9), encoded by 1847728_._3_._peg_._995.
- 2 GSH + 5(S)-HPETE <-> H2O + Oxidized glutathione + 5-HETE in the cytosol. Glutathione: 5-HPETE oxidoreductase (EC 1.11.1.9), encoded by 1847728_._3_._peg_._995.

Ether lipid metabolism
- CMP + 2 H+ + Plasmenylethanolamine <-> CDPethanolamine + 1-Alkenyl-2-acylglycerol in the cytosol. rxn07261 (EC 2.7.8.1), encoded by 1847728_._3_._peg_._2229.
- CDPethanolamine + 1-Alkyl-2-acylglycerol <-> CMP + 2 H+ + 1-Alkyl-2-acylglycerophosphoethanolamine in the cytosol. CDPethanolamine:1-alkyl-2-acylglycerol ethanolaminephosphotransferase (EC 2.7.8.1), encoded by 1847728_._3_._peg_._2229.

Lipoic acid metabolism
- ATP + Lipoate <-> PPi + Lipoyl-AMP in the cytosol. ATP:lipoate adenylyltransferase (EC 2.7.7.63), encoded by 1847728_._3_._peg_._1971.

succinoglycan biosynthesis
- UDP-galactose + Undecaprenylphosphate <-> UMP + alpha-D-Galactosyl-diphosphoundecaprenol in the cytosol. UDP galactose:undecaprenyl-phosphate galactose phosphotransferase (EC 2.7.8.6), encoded by 1847728_._3_._peg_._1009 or 1847728_._3_._peg_._1034.

L-idonate degradation
- NADP + GLCN <-> NADPH + H+ + 5-Dehydrogluconate in the cytosol. D-Gluconate:NADP+ 5-oxidoreductase (EC 1.1.1.69), encoded by 1847728_._3_._peg_._833.

Polycyclic aromatic hydrocarbon degradation
- H2O + NAD + 1-Hydroxy-2-naphthaldehyde <-> NADH + 2 H+ + 1-Hydroxy-2-naphthoate in the cytosol. rxn03921 (EC 1.2.1.-), encoded by 1847728_._3_._peg_._1510.
- H2O + NAD + o-Formylbenzoic acid <-> NADH + 2 H+ + Phthalate in the cytosol. 2-formylbenzoate:NAD+ oxidoreductase (EC 1.2.1.78), encoded by 1847728_._3_._peg_._1510.

Lysine degradation
- 2-Oxo-6-aminocaproate -> H2O + H+ + delta1-Piperideine-2-carboxylate in the cytosol. 6-Amino-2-oxohexanoate cyclation, no gene assigned.
- H2O + NADP + Lysopine <-> NADPH + Pyruvate + L-Lysine + H+ in the cytosol. N2-(D-1-carboxylethyl)-L-lysine:NADP+ oxidoreductase (L-lysine-forming) (EC 1.5.1.16), encoded by 1847728_._3_._peg_._549.

Chloroalkane and chloroalkene degradation
- NAD + trans-3-Chloro-2-propene-1-ol <-> NADH + H+ + 3-Chloroallyl aldehyde in the cytosol. trans-3-Chloro-2-propene-1-ol:NAD+ oxidoreductase (EC 1.1.1.1), encoded by 1847728_._3_._peg_._1488 or 1847728_._3_._peg_._2084 or 1847728_._3_._peg_._769.
- NAD + cis-3-Chloro-2-propene-1-ol <-> NADH + H+ + cis-3-Chloroallyl aldehyde in the cytosol. cis-3-Chloro-2-propene-1-ol:NAD+ oxidoreductase (EC 1.1.1.1), encoded by 1847728_._3_._peg_._1488 or 1847728_._3_._peg_._2084 or 1847728_._3_._peg_._769.

Aminobenzoate degradation
- H2O + DNTP <-> H+ + PNP + DETP in the cytosol. rxn03721 (EC 3.1.8.1), encoded by 1847728_._3_._peg_._122.
- H2O + Paraoxon <-> H+ + PNP + Diethylphosphoric acid in the cytosol. rxn03837 (EC 3.1.8.1), encoded by 1847728_._3_._peg_._122.

Flavone and flavonol biosynthesis
- S-Adenosyl-L-methionine + Apigenin <-> S-Adenosyl-homocysteine + H+ + Acacetin in the cytosol. S-Adenosyl-L-methionine:5,7,4'-trihydroxyflavone 4'-O-methyltransferase (EC 2.1.1.75), encoded by 1847728_._3_._peg_._1939.

Butanoate metabolism
- ACTN <-> (S)-Acetoin in the cytosol. (R)-Acetoin racemase (EC 5.1.2.4), encoded by 1847728_._3_._peg_._1714.
- ATP + CoA + Acetoacetate -> PPi + AMP + H+ + Acetoacetyl-CoA in the cytosol. Acetoacetate:CoA ligase (AMP-forming) (EC 6.2.1.16), encoded by 1847728_._3_._peg_._829 or 1847728_._3_._peg_._873.

rubber biosynthesis
- Isopentenyldiphosphate + Farnesyldiphosphate -> PPi + H+ + trans,trans,cis-Geranylgeranyl diphosphate in the cytosol. Farnesyl diphosphate:Isopentenyl diphosphate farnesyl cistransferase (EC 2.5.1.-), encoded by 1847728_._3_._peg_._1753.

beta-Alanine metabolism
- beta-Alanyl-CoA <-> NH3 + Acrylyl-CoA in the cytosol. beta-alanyl-CoA ammonia-lyase (acryloyl-CoA-forming) (EC 4.3.1.6), encoded by 1847728_._3_._peg_._1541.

Nitrogen metabolism
- H2O + NADP + Nitrite <-> NADPH + H+ + Nitrate in the cytosol. nitrite:NADP+ oxidoreductase (EC 1.7.1.2, 1.7.1.3), encoded by 1847728_._3_._peg_._1551.

sophoraflavanone G biosynthesis
- DMAPP + Leachianone G <-> PPi + H+ + Sophoraflavanone G in the cytosol. dimethylallyl-diphosphate:leachianone-G 2''-dimethylallyltransferase (EC 2.5.1.71), encoded by 1847728_._3_._peg_._1686.

glycerol degradation V
- Phosphoenolpyruvate + Glycerone <-> Pyruvate + Glycerone-phosphate in the cytosol. Phosphoenolpyruvate:glycerone phosphotransferase (EC 2.7.1.121), encoded by 1847728_._3_._peg_._2130 or 1847728_._3_._peg_._2130 or 1847728_._3_._peg_._2131 or 1847728_._3_._peg_._2132.

heterolactic fermentation
- NAD + 6-Phospho-D-gluconate <-> NADH + CO2 + D-Ribulose5-phosphate in the cytosol. rxn11040 (EC 1.1.1.343, 1.1.1.44), encoded by 1847728_._3_._peg_._1076 or 1847728_._3_._peg_._1667 or 1847728_._3_._peg_._2428.

ATP biosynthesis
- ADP [cytosol] + Phosphate [cytosol] + 4 H+ [extracellular] <-> H2O [cytosol] + ATP [cytosol] + 3 H+ [cytosol]. F(1)-ATPase (EC 3.6.3.14, 7.1.2.2), encoded by 1847728_._3_._peg_._2261 and 1847728_._3_._peg_._2262 and 1847728_._3_._peg_._2263 and 1847728_._3_._peg_._2264 and 1847728_._3_._peg_._2265.

D-Alanine metabolism
- L-Alanine <-> D-Alanine in the cytosol. alanine racemase (EC 5.1.1.1), encoded by 1847728_._3_._peg_._195 or 1847728_._3_._peg_._515.
- ATP + 2 D-Alanine -> ADP + Phosphate + H+ + Ala-Ala in the cytosol. D-AlanineD-Alanine ligase (ADP-forming) (EC 6.3.2.4), no gene assigned.

Fatty acid biosynthesis
- ATP + CoA + Palmitate -> PPi + AMP + H+ + Palmitoyl-CoA in the cytosol. Palmitate:CoA ligase (AMP-forming) (EC 6.2.1.3), encoded by 1847728_._3_._peg_._829 or 1847728_._3_._peg_._873.
- CoA + CO2 + Acetoacetyl-ACP -> Acetyl-CoA + Malonyl-acyl-carrierprotein- in the cytosol. FabH (EC 2.3.1.180), no gene assigned.

Lipopolysaccharide biosynthesis
- CTP + KDO -> PPi + H+ + CMP-KDO in the cytosol. CTP:3-deoxy-D-manno-octulosonate cytidylyltransferase (EC 2.7.7.38), encoded by 1847728_._3_._peg_._1754.

superpathway of methylglyoxal degradation
- D-Lactate + Ubiquinone-8 -> Pyruvate + Ubiquinol-8 in the cytosol. D-lactate dehydrogenase (EC 1.1.-.-, 1.1.2.4, 1.1.5.-), encoded by 1847728_._3_._peg_._2202 or 1847728_._3_._peg_._380 or 1847728_._3_._peg_._385.

aerobic respiration I (cytochrome c)
- NADH + H+ + Ubiquinone-8 -> NAD + Ubiquinol-8 in the cytosol. dihydronicotinamide adenine dinucleotide-coenzyme Q reductase (EC 1.6.5.2, 1.6.5.3, 1.6.5.9), encoded by 1847728_._3_._peg_._570.

dibenzothiophene desulfurization
- H2O + 2'-Hydroxybiphenyl-2-sulfinate <-> Sulfite + 2-Biphenylol in the cytosol. 2'-hydroxybiphenyl-2-sulfinate sulfohydrolase (EC 3.13.1.3), encoded by 1847728_._3_._peg_._1892 or 1847728_._3_._peg_._326 or 1847728_._3_._peg_._420.

Penicillin and cephalosporin biosynthesis
- Isopenicillin N <-> Penicillin N in the cytosol. rxn02896 (EC 5.1.1.17), encoded by 1847728_._3_._peg_._1279.

Carotenoid biosynthesis
- Violaxanthin <-> Neoxanthin in the cytosol. violaxanthin-neoxanthin isomerase (epoxide-opening) (EC 5.3.99.9), encoded by 1847728_._3_._peg_._89 or 1847728_._3_._peg_._987.
- 9'-cis-Neoxanthin <-> 9-cis-Violaxanthin in the cytosol. violaxanthin-neoxanthin isomerase (epoxide-opening) (EC 5.3.99.9), encoded by 1847728_._3_._peg_._89 or 1847728_._3_._peg_._987.

Cyanoamino acid metabolism
- (Z)-Phenylacetaldehyde oxime <-> H2O + Benzyl cyanide in the cytosol. (Z)-phenylacetaldehyde-oxime hydro-lyase (EC 4.99.1.7), encoded by 1847728_._3_._peg_._195.

phenylmercury acetate degradation
- NADP + Hg <-> NADPH + H+ + Hg2+ in the cytosol. Hg:NADP+ oxidoreductase (EC 1.16.1.1), encoded by 1847728_._3_._peg_._1272.

Selenocompound metabolism
- H2O + ATP + Selenide <-> Phosphate + AMP + 2 H+ + Selenophosphate in the cytosol. ATP:selenide, water phosphotransferase (EC 2.7.9.3), encoded by 1847728_._3_._peg_._1281.

Metabolism of xenobiotics by cytochrome P450
- NADH + H+ + Chloral hydrate <-> H2O + NAD + Trichloroethanol in the cytosol. Trichloroethanol:NAD+ oxidoreductase (EC 1.1.1.1), encoded by 1847728_._3_._peg_._1488 or 1847728_._3_._peg_._2084 or 1847728_._3_._peg_._769.

Glycosphingolipid biosynthesis - ganglio series
- CMP-N-acetylneuraminate + GM3 <-> CMP + H+ + GD3 in the cytosol. CMP-N-acetylneuraminate:alpha-N-acetylneuraminyl-2,3-beta-D-galactoside alpha-2,8-N-acetylneuraminyltransferase (EC 2.4.99.8), encoded by 1847728_._3_._peg_._1702.

Benzoate degradation
- H+ + 4-Carboxymuconolactone -> CO2 + 3-oxoadipate-enol-lactone in the cytosol. 4-Carboxymuconolactone carboxy-lyase (EC 4.1.1.44), encoded by 1847728_._3_._peg_._2506.
- H2O + NAD + CO2 + Quinol -> NADH + O2 + 2 H+ + 4-Hydroxybenzoate in the cytosol. 4-hydroxybenzoate,NADH:oxygen oxidoreductase (1-hydroxylating, decarboxylating) (EC 1.14.13.64), no gene assigned.

long-chain fatty acid activation
- ATP + CoA + ocdca -> PPi + AMP + H+ + strcoa in the cytosol. acyl-coenzyme A ligase (EC 6.2.1.3), encoded by 1847728_._3_._peg_._829 or 1847728_._3_._peg_._873.
- ATP + CoA + Myristic acid -> PPi + AMP + H+ + Myristoyl-CoA in the cytosol. acyl-coenzyme A ligase (EC 6.2.1.3), encoded by 1847728_._3_._peg_._829 or 1847728_._3_._peg_._873.

vicianin bioactivation
- Mandelonitrile + Vicianose <-> H2O + (R)-Vicianin in the cytosol. rxn02604 (EC 3.2.1.119), encoded by 1847728_._3_._peg_._1444.

L-lysine biosynthesis V
- NADPH + H+ + N2-Acetyl-L-aminoadipyl-delta-phosphate -> NADP + Phosphate + N2-Acetyl-L-aminoadipate semialdehyde in the cytosol. rxn04658 (EC 1.2.1.-), encoded by 1847728_._3_._peg_._1510.

Atrazine degradation
- H2O + Biuret <-> NH3 + Allophanate in the cytosol. biuret amidohydrolase (EC 3.5.1.84), encoded by 1847728_._3_._peg_._1003 or 1847728_._3_._peg_._2203.

superpathway of cytosolic glycolysis (plants), pyruvate dehydrogenase and TCA cycle
- NAD + CoA + 2-Oxoglutarate <-> NADH + CO2 + Succinyl-CoA in the cytosol. 2-Oxoglutarate dehydrogenase complex (EC 1.2.1.M9, 1.2.4.2, 1.8.1.4), encoded by 1847728_._3_._peg_._957.

Drug metabolism - other enzymes
- PRPP + 5-FU <-> PPi + 5-Fluorouridine monophosphate in the cytosol. 5-fluorouridine monophosphate:diphosphate phospho-alpha-D-ribosyl-transferase (EC 2.4.2.10), encoded by 1847728_._3_._peg_._1741.
- H2O + H+ + 5'-Deoxy-5-fluorocytidine <-> NH3 + Doxifluridine in the cytosol. 5'-deoxy-5-fluorocytidine aminohydrolase (EC 3.5.4.5), encoded by 1847728_._3_._peg_._1699.

C5-Branched dibasic acid metabolism
- CO2 + 2-Oxobutyrate <-> H+ + Methyloxaloacetate in the cytosol. methyloxaloacetate carboxy-lyase (2-oxobutanoate-forming) (EC 4.1.1.3), encoded by 1847728_._3_._peg_._1956.

Tyrosine metabolism
- O2 + 2 p-hydroxyphenylpyruvate <-> 2 CO2 + 2 4-Hydroxyphenylacetate in the cytosol. 4-Hydroxyphenylpyruvate:oxygen oxidoreductase (decarboxylating) (EC 1.2.3.13), encoded by 1847728_._3_._peg_._114.
- NAD + 3,4-Dihydroxyphenylethyleneglycol <-> NADH + H+ + 3,4-Dihydroxymandelaldehyde in the cytosol. 3,4-Dihydroxyphenylethyleneglycol:NAD+ oxidoreductase (EC 1.1.1.1), encoded by 1847728_._3_._peg_._1488 or 1847728_._3_._peg_._2084 or 1847728_._3_._peg_._769.

sedoheptulose bisphosphate bypass
- ATP + Sedoheptulose7-phosphate <-> ADP + H+ + Sedoheptulose 1,7-bisphosphate in the cytosol. ATP:Sedoheptulose 7-phosphate 1-phosphotransferase (EC 2.7.1.11), encoded by 1847728_._3_._peg_._2091 or 1847728_._3_._peg_._1494.

pentose phosphate pathway (oxidative branch) I
- NADP + D-glucose-6-phosphate <-> NADPH + H+ + 6-phospho-D-glucono-1-5-lactone in the cytosol. D-glucose-6-phosphate:NADP+ 1-oxidoreductase (EC 1.1.1.363, 1.1.1.49), encoded by 1847728_._3_._peg_._31.

2'-deoxymugineic acid phytosiderophore biosynthesis
- 3 S-Adenosyl-L-methionine <-> 4 H+ + 3 5-Methylthioadenosine + Nicotianamine in the cytosol. S-adenosyl-L-methionine:S-adenosyl-L-methionine 3-amino-3-carboxypropyltransferase (EC 2.5.1.43), encoded by 1847728_._3_._peg_._1317.

superpathway of pentose and pentitol degradation
- D-Arabinonate <-> H2O + 2-Dehydro-3-deoxy-D-xylonate in the cytosol. D-Arabinonate hydro-lyase (EC 4.2.1.5), encoded by 1847728_._3_._peg_._1487 or 1847728_._3_._peg_._2335.

L-isoleucine degradation I
- NAD + CoA + 3MOP -> NADH + CO2 + 2-Methylbutyryl-CoA in the cytosol. (S)-3-methyl-2-oxopentanoate:NAD+ 2-oxidoreductase (CoA-methylbutanoylating) (EC 1.2.1.-, 1.2.1.25), no gene assigned.

glycine betaine biosynthesis IV (from glycine)
- S-Adenosyl-homocysteine + H+ + BET -> S-Adenosyl-L-methionine + Dimethylglycine in the cytosol. S-adenosyl-L-methionine:N,N-dimethylglycine N-methyltransferase (EC 2.1.1.-, 2.1.1.157, 2.1.1.161), no gene assigned.
- S-Adenosyl-homocysteine + H+ + Dimethylglycine -> S-Adenosyl-L-methionine + Sarcosine in the cytosol. S-adenosyl-L-methionine:sarcosine N-methyltransferase (EC 2.1.1.-, 2.1.1.156, 2.1.1.157), no gene assigned.

L-leucine degradation I
- NAD + CoA + 4MOP -> NADH + CO2 + Isovaleryl-CoA in the cytosol. 4-methyl-2-oxopentanoate:NAD+ oxidoreductase (CoA-mehtylpropanoylating) (EC 1.2.1.25), no gene assigned.

heptadecane biosynthesis
- ATP + ocdca + ACP -> PPi + AMP + 2 H+ + Octadecanoyl-ACP in the cytosol. stearate-[acyl-carrier-protein] ligase (EC 6.2.1.20), no gene assigned.

enterobacterial common antigen biosynthesis
- UDP-N-acetylglucosamine + Undecaprenylphosphate -> UMP + Undecaprenyl diphospho N-acetyl-glucosamine in the cytosol. UDP-N-acetyl-D-glucosamine:undecaprenyl-phosphate N-acetyl-D-glucosamine phosphotransferase (EC 2.7.8.33), no gene assigned.